Organism: Schrenkiella parvula
Source: MapMan bin assignment (PLAZA 5.0)

Genes assigned to this bin (1):
- Sp1g31520

MapMan bin: Coenzyme metabolism > biotin biosynthesis > biotin:protein ligase
Identifier: 7.6.4
Parent bin: Coenzyme metabolism > biotin biosynthesis
